Galactose metabolism in Clitarchus hookeri

Class: Carbohydrate metabolism. Proteins placed by automatic annotation (unreviewed entries).

Member: aldose 1-epimerase (EC 5.1.3.3). Genes: Galm (A0A024AGQ0)
  alpha-D-galactose = beta-D-galactose [RHEA:28675]
